One subsystem of EMBL GEMs Enteractinococcus helveticum UASWS1574, a genome-scale metabolic model of Enteractinococcus helveticum UASWS1574: 4 reactions and 1 gene.
The model file names no subsystems; reactions are grouped by the subsystem or pathway that their identifiers have in BiGG, VMH, KEGG or MetaCyc, so a group may be only a fragment of its pathway.

reaction | equation | compartment | EC | gene rule | PMID
DCPDPS | Farnesyl diphosphate + 7 Isopentenyl diphosphate -> 7 Diphosphate + (E,E,E,E,E,E,E,Z,Z) Decaprenyl diphosphate | cytosol | - | - | -
UDPDPS2 | Isopentenyl diphosphate + (E,E,E,E,E,E,E,Z,Z) Decaprenyl diphosphate -> Diphosphate + Undecaprenyl diphosphate | cytosol | - | WP_043057971.1 | -
Decaprenyl synthase | Farnesyl diphosphate + 7 Isopentenyl diphosphate -> 7 Diphosphate + All trans Decaprenyl diphosphate | cytosol | 2.5.1.91 | - | -
Undecaprenyl-diphosphate synthase | Isopentenyl diphosphate + All trans Decaprenyl diphosphate -> Diphosphate + Undecaprenyl diphosphate | cytosol | - | WP_043057971.1 | -

Subsystem: Polyprenyl Metabolism